Chaperonin-mediated protein folding

Organism: Caenorhabditis elegans
Source: Reactome R-CEL-390466; GO: protein folding (GO:0006457)

Inferred computationally, by protein orthology, from the curated human pathway; names of forms and residue numbers follow that pathway's proteins.

References, PMID: 11580265, 18708324, 10753735, 12354605, 9630229, 11868281, 15519848, 12697815

Part of: Protein folding
Child pathways:
- Cooperation of PDCL (PhLP1) and TRiC/CCT in G-protein beta folding
- Association of TriC/CCT with target proteins during biosynthesis

Genes (sub-pathways included) (19): cct-1, cct-2, cct-3, cct-4, cct-5, cct-6, cct-7, cct-8, eat-16, egl-10, egl-30, gpb-1, gpb-2, gpc-1, gpc-2, kin-10, kin-3, mau-8, sphk-1